5-phospho-alpha-D-ribose 1-diphosphate biosynthesis in Campylobacter geochelonis

Class: Metabolic intermediate biosynthesis. Proteins placed by automatic annotation (unreviewed entries).

Sub-pathway: 5-phospho-alpha-D-ribose 1-diphosphate from D-ribose 5-phosphate (route I)
Step 1 of 1: ribose-phosphate diphosphokinase (EC 2.7.6.1). Genes: prs (ERS672216_01489, A0A128EGD5)
  D-ribose 5-phosphate + ATP = 5-phospho-alpha-D-ribose 1-diphosphate + AMP + H(+) [RHEA:15609]
